EMBL GEMs Pseudodesulfovibrio indicus J2: Reactions with no subsystem
Organism: Pseudodesulfovibrio indicus J2
14 reactions and 16 genes.

1. Alcohol dehydrogenase (propanol), EC 1.1.1.202
   NAD+ + 1-Propanol ⇌ H+ + NADH + Propanal  (cytosol)
   Genes: WP_066800137.1

2. Arsenate reductase (thioredoxin), EC 1.20.4.4
   Arsenate + Reduced thioredoxin → Arsenite + H2O + Oxidized thioredoxin  (cytosol)
   Genes: WP_066802077.1

3. Cysteine transaminase irreversible, EC 2.6.1.3
   L-Glutamate + Mercaptopyruvate → 2-Oxoglutarate + L-Cysteine  (cytosol)
   Genes: WP_066800260.1

4. SCYSSL
   2 Reduced glutathione + S-Sulfo-L-cysteine ⇌ L-Cysteine + Oxidized glutathione + H+ + Sulfite  (cytosol)

5. Biomass reaction
   0.000215957 10-Formyltetrahydrofolate + 0.497466 L-Alanine + 0.000215957 S-Adenosyl-L-methionine + 0.286451 L-Arginine + 0.233442 L-Asparagine + 0.233442 L-Aspartate + 52.4155 ATP + 0.00504062 Calcium + 0.00504062 Chloride + 0.000557809 CoA + 9.68419e-05 Co2+ + 0.129292 CTP + 0.000686609 Cu2+ + 0.0886878 L-Cysteine + 0.0253397 DATP + 0.0261638 DCTP + 0.0261638 DGTP + 0.0253397 DTTP + 0.000215957 FAD + 0.00650293 Fe2+ + 0.00756142 Fe3+ + 0.254849 L-Glutamine + 0.254849 L-Glutamate + 0.59329 Glycine + 0.208303 GTP + 47.0666 H2O + 0.0917461 L-Histidine + 0.281354 L-Isoleucine + 0.189029 Potassium + 0.436303 L-Leucine + 0.332324 L-Lysine + 0.148832 L-Methionine + 0.00840103 Magnesium + 0.000215957 5,10-Methylenetetrahydrofolate + 0.000669178 Mn2+ + 9.68419e-05 Menaquinol 8 + 0.00177318 NAD+ + 0.000432883 NADP+ + 0.179414 L-Phenylalanine + 0.214074 L-Proline + 0.000215957 Pyridoxal 5'-phosphate + 0.000215957 Riboflavin + 0.208977 L-Serine + 0.004201 Sulfate + 0.000215957 5,6,7,8-Tetrahydrofolate + 0.000215957 Thiamine diphosphate + 0.245675 L-Threonine + 0.0550478 L-Tryptophan + 0.133541 L-Tyrosine + 0.0968419 Undecaprenyl-diphospho-N-acetylmuramoyl-(N-acetylglucosamine)-L-ala-D-glu-meso-2,6-diaminopimeloyl-D-ala-D-ala + 0.139553 UTP + 0.409798 L-Valine + 0.000330231 Zinc → 52.2462 ADP + 52.2462 H+ + 52.242 Phosphate + 0.749462 Diphosphate  (cytosol)

6. IMP cyclohydrolase, EC 3.5.4.10
   5-Formamido-1-(5-phospho-D-ribosyl)imidazole-4-carboxamide → H2O + IMP  (cytosol)
   Genes: WP_066802494.1

7. Acetohydroxy acid isomeroreductase, EC 1.1.1.86
   (S)-2-Acetolactate + H+ + NADPH → (R)-2,3-Dihydroxy-3-methylbutanoate + NADP+  (cytosol)
   Genes: WP_066804590.1

8. Phosphoglycerate kinase
   3-Phospho-D-glyceroyl phosphate + ADP ⇌ 3-Phospho-D-glycerate + ATP  (cytosol)
   Genes: WP_066804209.1

9. Phosphoglycerate mutase, EC 5.4.2.12
   3-Phospho-D-glycerate ⇌ D-Glycerate 2-phosphate  (cytosol)
   Genes: WP_066799930.1

10. Xylose isomerase, EC 5.3.1.5
   D-Fructose → D-Glucose  (cytosol)
   Genes: WP_066806361.1

11. Acetaldehyde:ferredoxin oxidoreductase
   Acetaldehyde + H2O + Ferredoxin (oxidized form 4:2) → Acetate + 3 H+ + Ferredoxin (reduced form 4:2)  (cytosol)
   Genes: WP_066802594.1 or WP_066802650.1

12. Ferredoxin : nadp reductase
   H+ + NADH + 2 NADP+ + Ferredoxin (reduced form 4:2) → NAD+ + 2 NADPH + Ferredoxin (oxidized form 4:2)  (cytosol)
   Genes: WP_066799318.1

13. Pyruvate synthase
   CoA + Pyruvate + Ferredoxin (oxidized form 4:2) ⇌ Acetyl-CoA + CO2 + H+ + Ferredoxin (reduced form 4:2)  (cytosol)
   Genes: WP_066802749.1 or WP_066803736.1

14. Nitrogenase
   16 ATP + 16 H2O + 4 Ferredoxin (reduced form 4:2) + Nitrogen → 16 ADP + 6 H+ + H2 + 2 Ammonium + 16 Phosphate + 4 Ferredoxin (oxidized form 4:2)  (cytosol)
   Genes: WP_066802111.1 and WP_066802114.1 and WP_066802115.1